# Phytohormone action > gibberellin

Organism: Eragrostis curvula
Source: MapMan bin assignment (PLAZA 5.0)

Phytohormone action > gibberellin > biosynthesis (32):
EJB05_15119, EJB05_41316, EJB05_21801, EJB05_21165, EJB05_35575, EJB05_25828, EJB05_08778, EJB05_08830, EJB05_21141, EJB05_18208, EJB05_08829, EJB05_39332, EJB05_46688, EJB05_39330, EJB05_46702, EJB05_21175, EJB05_41315, EJB05_22720, EJB05_21153, EJB05_35593, EJB05_15177, EJB05_39329, EJB05_07201, EJB05_21166, EJB05_03678,
EJB05_33248, EJB05_33254, EJB05_09593, EJB05_15800, EJB05_31167, EJB05_07200, EJB05_21155

Phytohormone action > gibberellin > perception and signal transduction (4):
EJB05_21112, EJB05_04943, EJB05_53728, EJB05_06567

Phytohormone action > gibberellin > modification and degradation (18):
EJB05_47626, EJB05_36144, EJB05_02005, EJB05_57686, EJB05_53377, EJB05_32986, EJB05_02007, EJB05_29861, EJB05_30663, EJB05_44166, EJB05_36823, EJB05_36518, EJB05_16931, EJB05_36059, EJB05_29859, EJB05_40039, EJB05_01657, EJB05_32563

Phytohormone action > gibberellin > transport (1):
EJB05_45337

Identifier: 11.6
Parent bin: Phytohormone action
Child terms with annotated genes: Phytohormone action > gibberellin > biosynthesis (32); Phytohormone action > gibberellin > perception and signal transduction (4); Phytohormone action > gibberellin > modification and degradation (18); Phytohormone action > gibberellin > transport (1)
